# Base excision repair - Clostridium manihotivorum
KEGG pathway cmah03410
Organism: Clostridium manihotivorum (Prokaryotes > Bacteria > Clostridia > Clostridium)
Projected from a reference pathway through KEGG orthologs, so not all of it need apply to this organism.
Class: Genetic Information Processing > Replication and repair

Genes:
C1I91_05435: 8-oxoguanine DNA glycosylase [K03660; EC 3.2.2.-, 4.2.99.18]
nth (C1I91_24900): endonuclease III [K10773; EC 3.2.2.-, 4.2.99.18]
C1I91_27230: uracil-DNA glycosylase [K03648; EC 3.2.2.27]
C1I91_02480: DNA-3-methyladenine glycosylase [K03652; EC 3.2.2.21]
C1I91_04195: DNA-3-methyladenine glycosylase I [K01246; EC 3.2.2.20]
xth (C1I91_22880): exodeoxyribonuclease III [K01142; EC 3.1.11.2]
C1I91_13655: AP endonuclease [K01151; EC 3.1.21.2]
C1I91_21285: DNA polymerase I [K02335; EC 2.7.7.7]
recJ (C1I91_08170): single-stranded-DNA-specific exonuclease RecJ [K07462; EC 3.1.-.-]
C1I91_05730: DNA ligase (NAD(+)) LigA [K01972; EC 6.5.1.2]
